# Two-component system - Moraxella veridica
KEGG pathway mvf02020
Organism: Moraxella veridica (Prokaryotes > Bacteria > other Gammaproteobacteria > Moraxella)
The steps and any description are KEGG's general ones. This genome's genes are matched to them by orthology.
Only part of this genome's gene assignments is listed here.
Class: Environmental Information Processing > Signal transduction

Two-component signal transduction systems enable bacteria to sense, respond, and adapt to changes in their environment or in their intracellular state. Each two-component system consists of a sensor protein-histidine kinase (HK) and a response regulator (RR). In the prototypical two-component pathway, the sensor HK phosphorylates its own conserved His residue in response to a signal(s) in the environment. Subsequently, the phosphoryl group of HK is transferred onto a specific Asp residue on the RR. The activated RR can then effect changes in cellular physiology, often by regulating gene expression. Two-component pathways thus often enable cells to sense and respond to stimuli by inducing changes in transcription.

Interactions and regulation (reference wiring, genes placed by orthology):
* Orthophosphate is linked to phoR (relation type not given).
* phoR activates phoB by phosphorylation.
* Potassium cation is linked to ACE1C5_01525 [envZ] (relation type not given).
* ACE1C5_01525 [envZ] activates ompR by phosphorylation.

Genes:
* ccoN (ACE1C5_06590): cytochrome c oxidase cbb3-type subunit I [K00404; EC 7.1.1.9]
* ccoO (ACE1C5_06585): cytochrome c oxidase cbb3-type subunit II [K00405]
* ccoP (ACE1C5_06575): cytochrome c oxidase cbb3-type subunit III [K00406]
* petA (ACE1C5_06745): ubiquinol-cytochrome c reductase iron-sulfur subunit [K00411; EC 7.1.1.8]
* cydX (ACE1C5_02470): cytochrome bd-I ubiquinol oxidase subunit X [K00424; EC 7.1.1.7]
* cydB (ACE1C5_02465): cytochrome bd ubiquinol oxidase subunit II [K00426; EC 7.1.1.7]
* glnD (ACE1C5_07965): [protein-PII] uridylyltransferase [K00990; EC 2.7.7.59]
* glnA (ACE1C5_05310): glutamine synthetase [K01915; EC 6.3.1.2]
* pstS (ACE1C5_09070): phosphate transport system substrate-binding protein [K02040]
* dnaA (ACE1C5_09935): chromosomal replication initiator protein [K02313]
* phoR (ACE1C5_09045): two-component system, OmpR family, phosphate regulon sensor histidine kinase PhoR [K07636; EC 2.7.13.3]
* ACE1C5_01525: ATP-binding protein [K07638; EC 2.7.13.3]
* phoB (ACE1C5_09050): two-component system, OmpR family, phosphate regulon response regulator PhoB [K07657]
* ompR (ACE1C5_10340): two-component system, OmpR family, phosphate regulon response regulator OmpR [K07659]
